UDP-alpha-D-glucuronate biosynthesis in Scytonema hofmannii PCC 7110

Class: Nucleotide-sugar biosynthesis. Proteins placed by automatic annotation (unreviewed entries).

Sub-pathway: UDP-alpha-D-glucuronate from UDP-alpha-D-glucose
Step 1 of 1: UDP-glucose 6-dehydrogenase (EC 1.1.1.22). Genes: WA1_30425 (A0A139X4R6), WA1_26070 (A0A139X7B4)
  UDP-alpha-D-glucose + 2 NAD(+) + H2O = UDP-alpha-D-glucuronate + 2 NADH + 3 H(+) [RHEA:23596]
